# Cytoskeleton organisation > actin and tubulin folding > CCT chaperonin folding complex > subunit beta (CCT2)

Organism: Acer truncatum
Source: MapMan bin assignment (PLAZA 5.0)

Genes assigned to this bin (1):
- Atru.chr13.180

Identifier: 20.3.1.2
Parent bin: Cytoskeleton organisation > actin and tubulin folding > CCT chaperonin folding complex
